EMBL GEMs Tetragenococcus solitarius NBRC 100494: Membrane Lipid Metabolism
Organism: Tetragenococcus solitarius NBRC 100494
19 reactions and 5 genes.
The model file names no subsystems; reactions are grouped by the subsystem or pathway that their identifiers have in BiGG, VMH, KEGG or MetaCyc, so a group may be only a fragment of its pathway.

- 3-Oxododecanoyl-CoA + CoA => Acetyl-CoA + Decanoyl-CoA (n-C10:0CoA) in the cytosol. Acetyl-CoA C-acyltransferase (decanoyl-CoA) (r) (EC 2.3.1.9), encoded by WP_083498262.1.
- 2 Acetyl-CoA <=> Acetoacetyl-CoA + CoA in the cytosol. Acetyl-CoA C-acetyltransferase (EC 2.3.1.9), encoded by WP_083498262.1.
- Acetyl-CoA + Butanoyl-CoA <=> 3-Oxohexanoyl-CoA + CoA in the cytosol. Acetyl-CoA C-acyltransferase (butanoyl-CoA) (r) (EC 2.3.1.9), encoded by WP_083498262.1.
- Acetyl-CoA + Hexanoyl-CoA (n-C6:0CoA) <=> 3-Oxooctanoyl-CoA + CoA in the cytosol. Acetyl-CoA C-acyltransferase (hexanoyl-CoA) (r) (EC 2.3.1.9), encoded by WP_083498262.1.
- Acetyl-CoA + Octanoyl-CoA (n-C8:0CoA) <=> 3-Oxodecanoyl-CoA + CoA in the cytosol. Acetyl-CoA C-acyltransferase (octanoyl-CoA) (r) (EC 2.3.1.9), encoded by WP_083498262.1.
- Acetyl-CoA + Dodecanoyl-CoA (n-C12:0CoA) <=> 3-Oxotetradecanoyl-CoA + CoA in the cytosol. Acetyl-CoA C-acyltransferase (dodecanoyl-CoA) (r) (EC 2.3.1.9), encoded by WP_083498262.1.
- Acetyl-CoA + Tetradecanoyl-CoA (n-C14:0CoA) <=> 3-Oxohexadecanoyl-CoA + CoA in the cytosol. Acetyl-CoA C-acyltransferase (tetradecanoyl-CoA) (r) (EC 2.3.1.9), encoded by WP_083498262.1.
- 3-Oxooctadecanoyl-CoA + CoA <=> Acetyl-CoA + Palmitoyl-CoA (n-C16:0CoA) in the cytosol. Acetyl-CoA acyltransferase (hexadecanoyl-CoA), (r), encoded by WP_083498262.1.
- Acetyl-CoA + ATP + Bicarbonate => ADP + H+ + Malonyl-CoA + Phosphate in the cytosol. Acetyl-CoA carboxylase (EC 6.4.1.2), no gene assigned.
- Acyl carrier protein + Malonyl-CoA <=> CoA + Malonyl-[acyl-carrier protein] in the cytosol. Malonyl-CoA-ACP transacylase (EC 2.3.1.86), encoded by WP_068709818.1 and WP_068710443.1.
- Acetyl-ACP + H+ + Malonyl-[acyl-carrier protein] => Acyl carrier protein + Acetoacetyl-ACP + CO2 in the cytosol. Beta-ketoacyl-ACP synthase (EC 2.3.1.86), encoded by WP_068710441.1 or WP_068710445.1.
- Acyl carrier protein + Acetyl-CoA <=> Acetyl-ACP + CoA in the cytosol. Acetyl-CoA ACP transacylase (EC 2.3.1.86), encoded by WP_068710441.1 or WP_068710445.1 or (WP_068709818.1 and WP_068710445.1).
- Acetyl-CoA + H+ + Malonyl-[acyl-carrier protein] => Acetoacetyl-ACP + CO2 + CoA in the cytosol. Beta-ketoacyl-ACP synthase (2) (EC 2.3.1.180), encoded by WP_068710441.1 or WP_068710445.1.
- H+ + Malonyl-[acyl-carrier protein] => Acetyl-ACP + CO2 in the cytosol. Malonyl-ACP decarboxylase (EC 4.1.1.87), encoded by WP_068710441.1 or WP_068710445.1.
- FAD + Tetradecanoyl-CoA (n-C14:0CoA) <=> FADH2 + Trans-Tetradec-2-enoyl-CoA in the cytosol. Acyl-CoA dehydrogenase (tetradecanoyl-CoA) (EC 1.3.99.3), no gene assigned.
- Tetradecenoyl-CoA (n-C14:1CoA) <=> Trans-Tetradec-2-enoyl-CoA in the cytosol. 3-cis-2-trans-enoyl-CoA isomerase (EC 5.3.3.8), no gene assigned.
- Octadecenoyl-CoA (n-C18:1CoA) <=> Trans-Octadec-2-enoyl-CoA in the cytosol. 3-cis-2-trans-enoyl-CoA isomerase (EC 5.3.3.8), no gene assigned.
- (S)-3-Hydroxyoctadecanoyl-CoA <=> H2O + Trans-Octadec-2-enoyl-CoA in the cytosol. 3-hydroxyacyl-CoA dehydratase (3-hydroxyoctadecanoyl-CoA) (EC 4.2.1.134), no gene assigned.
- 3-Oxooctadecanoyl-CoA + H+ + NADH <=> (S)-3-Hydroxyoctadecanoyl-CoA + NAD+ in the cytosol. 3-hydroxyacyl-CoA dehydrogenase (3-oxooctadecanoyl-CoA), peroxisomal (EC 1.1.1.35), no gene assigned.